# Carbon fixation pathways in prokaryotes - Heyndrickxia sporothermodurans
KEGG pathway hspo00720
Organism: Heyndrickxia sporothermodurans (Prokaryotes > Bacteria > Bacilli > Heyndrickxia)
Derived from the reference map by orthology, which does not show that the pathway is active here.
Only part of this genome's gene assignments is listed here.
Class: Metabolism > Energy metabolism

## Reductive citrate cycle (Arnon-Buchanan cycle) (module M00173, partly present)
Step 1: Acetyl-CoA => Pyruvate. Reaction R01196 or R10866.
Step 2: Pyruvate => Phosphoenolpyruvate. Reaction R00199 or R00206.
Step 3: Phosphoenolpyruvate => Oxaloacetate. Reaction R00345.
* Alternative to steps 2-3: Pyruvate => Oxaloacetate. ATP + Pyruvate + HCO3- <=> ADP + Orthophosphate + Oxaloacetate (R00344, EC 6.4.1.1). Catalysed by pyruvate carboxylase: pyc (JGZ69_22020).
Step 4: Oxaloacetate => (S)-Malate. (S)-Malate + NAD+ <=> Oxaloacetate + NADH + H+ (R00342, EC 1.1.1.37). Catalysed by malate dehydrogenase: mdh (JGZ69_14925).
Step 5: (S)-Malate <=> Fumarate. (S)-Malate <=> Fumarate + H2O (R01082, EC 4.2.1.2). Catalysed by fumarate hydratase, class I: JGZ69_02455; fumarate hydratase, class II: fumC (JGZ69_00400).
Step 6: Fumarate <=> Succinate. Quinone + Succinate <=> Hydroquinone + Fumarate (R02164, EC 1.3.5.1). Catalysed by succinate dehydrogenase flavoprotein subunit: sdhA (JGZ69_15135); succinate dehydrogenase iron-sulfur subunit: sdhB (JGZ69_15140).
Step 7: Succinate => Succinyl-CoA. ATP + Succinate + CoA <=> ADP + Orthophosphate + Succinyl-CoA (R00405, EC 6.2.1.5). Catalysed by succinyl-CoA synthetase alpha subunit: sucD (JGZ69_21235); succinyl-CoA synthetase beta subunit: sucC (JGZ69_21240).
Step 8: Succinyl-CoA => 2-Oxoglutarate. Reaction R01197.
Step 9: 2-Oxoglutarate => Isocitrate. Isocitrate + NADP+ <=> 2-Oxoglutarate + CO2 + NADPH + H+ (R00267, EC 1.1.1.42). Catalysed by isocitrate dehydrogenase: icd (JGZ69_14920).
Step 10: Isocitrate => cis-Aconitate. Isocitrate <=> cis-Aconitate + H2O (R01900, EC 4.2.1.3). Catalysed by aconitate hydratase A / 2-methylisocitrate dehydratase: acnA (JGZ69_18550).
Step 11: cis-Aconitate => Citrate. Citrate <=> cis-Aconitate + H2O (R01325, EC 4.2.1.3). Catalysed by aconitate hydratase A / 2-methylisocitrate dehydratase: acnA.
Step 12: Citrate => (3S)-Citryl-CoA. Reaction R01322.
Step 13: (3S)-Citryl-CoA => Oxaloacetate + Acetyl-CoA. Reaction R00354.

## Further reactions
* Acetyl-CoA => Malonyl-CoA. ATP + Acetyl-CoA + HCO3- <=> ADP + Orthophosphate + Malonyl-CoA (R00742, EC 6.4.1.2). Catalysed by acetyl-CoA carboxylase, biotin carboxylase subunit: accC (JGZ69_16330).
* (S)-Methylmalonyl-CoA => (R)-Methylmalonyl-CoA. (R)-Methylmalonyl-CoA <=> (S)-Methylmalonyl-CoA (R02765, EC 5.1.99.1). Catalysed by methylmalonyl-CoA/ethylmalonyl-CoA epimerase: mce (JGZ69_16475).
* Acetoacetyl-CoA => Acetyl-CoA. 2 Acetyl-CoA <=> CoA + Acetoacetyl-CoA (R00238, EC 2.3.1.9). Catalysed by acetyl-CoA C-acetyltransferase: JGZ69_10855, JGZ69_16595.
* Acetyl-CoA <=> Acetyl phosphate. Acetyl-CoA + Orthophosphate <=> CoA + Acetyl phosphate (R00230, EC 2.3.1.8). Catalysed by phosphate acetyltransferase: pta (JGZ69_06515).

## Modules complete in this genome
* Phosphate acetyltransferase-acetate kinase pathway, acetyl-CoA => acetate (M00579)
